AGORA2 Klebsiella oxytoca ICU1 2b: Beta-alanine metabolism
Organism: Klebsiella oxytoca ICU1 2b
4 reactions and 5 genes.
Reactions are grouped by the subsystem they have in other AGORA2 strains.

- 4-Aminobutanal + H2O + NAD+ -> 4-Aminobutanoate + 2 H+ + NADH in the cytoplasm. Aminobutyraldehyde Dehydrogenase (EC 1.2.1.-, 1.2.1.19, 1.2.1.3), encoded by Klebsiella_oxytoca_ICU1_2b__.RAST.CDS.4620 or Klebsiella_oxytoca_ICU1_2b__.RAST.CDS.4177 or Klebsiella_oxytoca_ICU1_2b__.RAST.CDS.172 or Klebsiella_oxytoca_ICU1_2b__.RAST.CDS.179.
- 4-Aminobutanal + H2O + NADP+ <-> 4-Aminobutanoate + 2 H+ + NADPH in the cytoplasm. 4-Aminobutyraldehyde:nad[c]+ oxidoreductase (EC 1.2.1.3), encoded by Klebsiella_oxytoca_ICU1_2b__.RAST.CDS.4177 or Klebsiella_oxytoca_ICU1_2b__.RAST.CDS.4620.
- L-aspartate + H+ -> beta-alanine + CO2 in the cytoplasm. Aspartate 1-Decarboxylase (EC 4.1.1.11, 4.1.1.15), encoded by Klebsiella_oxytoca_ICU1_2b__.RAST.CDS.3687.
- beta-Aminopropion aldehyde + H2O + NAD+ -> beta-alanine + 2 H+ + NADH in the cytoplasm. Beta-Aminopropion Aldehyde:NAD+ Oxidoreductase, encoded by Klebsiella_oxytoca_ICU1_2b__.RAST.CDS.4177 or Klebsiella_oxytoca_ICU1_2b__.RAST.CDS.4620.